Ligand: ENSOARG00020034906
Organism: Ovis aries

Receptors in cell-cell communication lists:
- CCR2: listed by ConnectomeDB2025; inferred from the human pair; PMID 23938203